Cellular respiration > oxidative phosphorylation > NADH dehydrogenase complex > non-core modules
Physcomitrium patens, MapMan bin assignment (PLAZA 5.0)

Identifier: 2.4.1.4
Parent bin: Cellular respiration > oxidative phosphorylation > NADH dehydrogenase complex
Child terms with annotated genes: Cellular respiration > oxidative phosphorylation > NADH dehydrogenase complex > non-core modules > alpha subcomplex (16); Cellular respiration > oxidative phosphorylation > NADH dehydrogenase complex > non-core modules > carbonic anhydrase component (gamma-CA) (3); Cellular respiration > oxidative phosphorylation > NADH dehydrogenase complex > non-core modules > component CAL (2); Cellular respiration > oxidative phosphorylation > NADH dehydrogenase complex > non-core modules > beta subcomplex (13); Cellular respiration > oxidative phosphorylation > NADH dehydrogenase complex > non-core modules > component NduFS4 (3); Cellular respiration > oxidative phosphorylation > NADH dehydrogenase complex > non-core modules > component NduFS5 (2); Cellular respiration > oxidative phosphorylation > NADH dehydrogenase complex > non-core modules > component NduFS6 (2); Cellular respiration > oxidative phosphorylation > NADH dehydrogenase complex > non-core modules > component NDUFC1 (1); Cellular respiration > oxidative phosphorylation > NADH dehydrogenase complex > non-core modules > component NDUFC2 (2); Cellular respiration > oxidative phosphorylation > NADH dehydrogenase complex > non-core modules > component P1 (1); Cellular respiration > oxidative phosphorylation > NADH dehydrogenase complex > non-core modules > component P2 (2)

Cellular respiration > oxidative phosphorylation > NADH dehydrogenase complex > non-core modules > alpha subcomplex (16):
LOC112272942 LOC112276106 LOC112280576 LOC112280928 LOC112282542 LOC112286554 LOC112287327 LOC112291441 LOC112293094 LOC112293162 LOC112293842 Pp3c10_5690 Pp3c10_5720 Pp3c16_5680 Pp3c1_35920 Pp3c5_12290

Cellular respiration > oxidative phosphorylation > NADH dehydrogenase complex > non-core modules > carbonic anhydrase component (gamma-CA) (3):
- LOC112280853 (gamma carbonic anhydrase 1, mitochondrial)
- LOC112284815 (gamma carbonic anhydrase 2, mitochondrial)
- LOC112288274 (gamma carbonic anhydrase 2, mitochondrial)

Cellular respiration > oxidative phosphorylation > NADH dehydrogenase complex > non-core modules > component CAL (2):
- LOC112282652 (gamma carbonic anhydrase-like 2, mitochondrial)
- LOC112284516 (gamma carbonic anhydrase-like 2, mitochondrial)

Cellular respiration > oxidative phosphorylation > NADH dehydrogenase complex > non-core modules > beta subcomplex (13):
LOC112272946, LOC112273980, LOC112277508, LOC112279998, LOC112283487, LOC112284098, LOC112286365, LOC112287421, LOC112292040, LOC112295381, LOC141046195, Pp3c16_220, Pp3c9_26150

Cellular respiration > oxidative phosphorylation > NADH dehydrogenase complex > non-core modules > component NduFS4 (3):
LOC112276645, LOC112285385, LOC112289451

Cellular respiration > oxidative phosphorylation > NADH dehydrogenase complex > non-core modules > component NduFS5 (2):
LOC112285111, LOC112288627

Cellular respiration > oxidative phosphorylation > NADH dehydrogenase complex > non-core modules > component NduFS6 (2):
Pp3c23_13320 LOC112276390

Cellular respiration > oxidative phosphorylation > NADH dehydrogenase complex > non-core modules > component NDUFC1 (1):
LOC112284315

Cellular respiration > oxidative phosphorylation > NADH dehydrogenase complex > non-core modules > component NDUFC2 (2):
Pp3c1_24730 LOC112291042

Cellular respiration > oxidative phosphorylation > NADH dehydrogenase complex > non-core modules > component P1 (1):
LOC112280348

Cellular respiration > oxidative phosphorylation > NADH dehydrogenase complex > non-core modules > component P2 (2):
LOC112285911 LOC112291882
